Fanconi anemia pathway - Coturnix japonica (Japanese quail)
KEGG pathway cjo03460
Organism: Coturnix japonica (Japanese quail) (Eukaryotes > Animals > Birds > Galliformes)
Derived from the reference map by orthology, which does not show that the pathway is active here.
Class: Genetic Information Processing > Replication and repair

## Interactions and regulation (reference wiring, genes placed by orthology)
* Key: -> activation, -| inhibition, => induced expression, =| repressed expression, --- binding, -+- dissociation, ..> indirect effect, -/- lost interaction, ... state change.
* The complex of ATRIP + ATR phosphorylates FANCM, FANCA, FANCG and FANCI
* FANCM --- FAAP24; CENPS/CENPX
* FAAP24 --- TELO2
* TELO2 -> ATR
* ATR phosphorylates BRCA1
* the complex of USP1 + WDR48 -| FANCL
* The complex of FANCM + FANCG + FANCL + FAAP100 + FANCA + FANCB + UBE2T + CENPS/CENPX + FANCC + FAAP24 + HES1/HES4 + FANCE + FANCF ubiquitinates FANCI and FANCD2
* FANCD2 -> BRCA2; FAN1
* BRCA2 -> RAD51
* FAN1 -> the complex of MLH1 + PMS2
* the complex of BLM + RMI1 + RMI2 + TOP3B/TOP3A --- FANCM; RPA1/RPA2/RPA3
* BRIP1 --- the complex of PALB2 + BRCA2
* BRIP1 -> the complex of MLH1 + PMS2
* the complex of PALB2 + BRCA2 -> RAD51C

## Genes
* ATRIP (107319658): ATR-interacting protein [K10905]
* ATR (107318067): serine/threonine-protein kinase ATR [K06640; EC 2.7.11.1]
* FANCM (107315485): Fanconi anemia group M protein isoform X1 [K10896]
* FAAP24 (107319259): Fanconi anemia core complex-associated protein 24 [K10898]
* CENPS (107323386): centromere protein S isoform X1 [K11511]
* CENPX (107322083): centromere protein X isoform X1 [K15360]
* TELO2 (107320918): telomere length regulation protein TEL2 homolog isoform X1 [K11137]
* HES1 (107318289): transcription factor HES-1 [K06054]
* HES4 (107323568): transcription factor HES-4 isoform X1 [K06054]
* FAAP100 (107322181): Fanconi anemia core complex-associated protein 100 [K10993]
* FANCA (107319495): Fanconi anemia group A protein isoform X1 [K10888]
* FANCB (107325618): Fanconi anemia group B protein isoform X1 [K10889]
* FANCC (107306261): Fanconi anemia group C protein isoform X1 [K10890]
* FANCE (107324923): Fanconi anemia group E protein [K10892]
* FANCF (107314308): LOW QUALITY PROTEIN: Fanconi anemia group F protein [K10893]
* FANCG (107305783): Fanconi anemia group G protein isoform X1 [K10894]
* FANCL (107310812): E3 ubiquitin-protein ligase FANCL [K10606; EC 2.3.2.27]
* WDR48 (107308776): WD repeat-containing protein 48 isoform X1 [K15361]
* USP1 (107317711): ubiquitin carboxyl-terminal hydrolase 1 [K11832; EC 3.4.19.12]
* UBE2T (107324718): ubiquitin-conjugating enzyme E2 T [K13960; EC 2.3.2.23]
* FANCI (107318821): Fanconi anemia group I protein isoform X1 [K10895]
* FANCD2 (107319607): Fanconi anemia group D2 protein isoform X1 [K10891]
* BRCA2 (107308262): breast cancer type 2 susceptibility protein [K08775]
* PALB2 (107320751): partner and localizer of BRCA2 [K10897]
* RAD51C (107322654): DNA repair protein RAD51 homolog 3 isoform X1 [K10870]
* RAD51 (107314236): DNA repair protein RAD51 homolog 1 [K04482]
* BRCA1 (107325322): breast cancer type 1 susceptibility protein isoform X1 [K10605; EC 2.3.2.27]
* BRIP1 (107322509): Fanconi anemia group J protein isoform X1 [K15362; EC 5.6.2.3]
* FAN1 (107318553): fanconi-associated nuclease 1 [K15363; EC 3.1.21.-, 3.1.4.1]
* MLH1 (107309424): DNA mismatch repair protein Mlh1 isoform X1 [K08734]
* PMS2 (107320607): mismatch repair endonuclease PMS2 isoform X1 [K10858]
* REV1 (107307082): DNA repair protein REV1 isoform X1 [K03515; EC 2.7.7.-]
* REV3L (107311784): DNA polymerase zeta catalytic subunit isoform X1 [K02350; EC 2.7.7.7]
* POLH (107311270): DNA polymerase eta [K03509; EC 2.7.7.7]
* POLK (107306045): DNA polymerase kappa [K03511; EC 2.7.7.7]
* POLN (107314031): DNA polymerase nu isoform X1 [K16618; EC 2.7.7.7]
* RMI1 (107306246): recQ-mediated genome instability protein 1 [K10990]
* RMI2 (107320826): recQ-mediated genome instability protein 2 isoform X1 [K15365]
* TOP3B (107321033): DNA topoisomerase 3-beta-1 isoform X1 [K03165; EC 5.6.2.1]
* TOP3A (107320577): DNA topoisomerase 3-alpha isoform X1 [K03165; EC 5.6.2.1]
* BLM (107318949): Bloom syndrome protein [K10901; EC 5.6.2.4]
* RPA1 (107322528): replication protein A 70 kDa DNA-binding subunit [K07466]
* RPA2 (107323930): replication protein A 32 kDa subunit [K10739]
* RPA3 (107309108): replication protein A 14 kDa subunit [K10740]
* EME1 (107322303): crossover junction endonuclease EME1 isoform X1 [K10882; EC 3.1.22.-]
* EME2 (107320898): probable crossover junction endonuclease EME2 isoform X1 [K10883]
* ERCC4 (107320532): DNA repair endonuclease XPF [K10848; EC 3.1.-.-]
* 107321225: structure-specific endonuclease subunit SLX1-like [K15078; EC 3.6.1.-]
* SLX4 (107320925): structure-specific endonuclease subunit SLX4 isoform X1 [K10484]
